Riboflavin biosynthesis in Hyella patelloides LEGE 07179

Class: Cofactor biosynthesis. Proteins placed by automatic annotation (unreviewed entries).

Sub-pathway: 2-hydroxy-3-oxobutyl phosphate from D-ribulose 5-phosphate
Step 1 of 1: 3,4-dihydroxy-2-butanone-4-phosphate synthase (EC 4.1.99.12); GTP cyclohydrolase II (EC 3.5.4.25). Genes: ribBA (H1P_780006, A0A563W433)
  D-ribulose 5-phosphate = (2S)-2-hydroxy-3-oxobutyl phosphate + formate + H(+) [RHEA:18457]
  GTP + 4 H2O = 2,5-diamino-6-hydroxy-4-(5-phosphoribosylamino)-pyrimidine + formate + 2 phosphate + 3 H(+) [RHEA:23704]

Sub-pathway: 5-amino-6-(D-ribitylamino)uracil from GTP
Step 2 of 4: diaminohydroxyphosphoribosylaminopyrimidine deaminase (EC 3.5.4.26); 5-amino-6-(5-phosphoribosylamino)uracil reductase (EC 1.1.1.193). Genes: ribD (H1P_3980001, A0A563VX28)
  2,5-diamino-6-hydroxy-4-(5-phosphoribosylamino)-pyrimidine + H2O + H(+) = 5-amino-6-(5-phospho-D-ribosylamino)uracil + NH4(+) [RHEA:21868]
  5-amino-6-(5-phospho-D-ribitylamino)uracil + NADP(+) = 5-amino-6-(5-phospho-D-ribosylamino)uracil + NADPH + H(+) [RHEA:17845]

Sub-pathway: riboflavin from 2-hydroxy-3-oxobutyl phosphate and 5-amino-6-(D-ribitylamino)uracil
Step 1 of 2: 6,7-dimethyl-8-ribityllumazine synthase (EC 2.5.1.78). Genes: ribH (H1P_830018, A0A563W503)
  (2S)-2-hydroxy-3-oxobutyl phosphate + 5-amino-6-(D-ribitylamino)uracil = 6,7-dimethyl-8-(1-D-ribityl)lumazine + phosphate + 2 H2O + H(+) [RHEA:26152]
